Organism: Mus musculus (translated from human by orthology)

Regulation collected from pathway and interaction resources:
Ar (Androgen receptor) regulates transcription of [this gene product] [HTRIdb; PMID 20610535]
Binding partners, no direction known: Ptgdr [BioGRID, Lit-BM-17; PMID 23762421, 20959461]

Target: Ankrd13c
Identifier: Q3UX43
Protein name: Ankyrin repeat domain-containing protein 13C